Ether lipid biosynthesis in Dinothrombium tinctorium

Class: Glycerolipid metabolism. Proteins placed by automatic annotation (unreviewed entries).

Member: alkylglycerone-phosphate synthase (EC 2.5.1.26). Genes: B4U79_13931 (A0A443R4X9)
  a long chain fatty alcohol + a 1-acylglycerone 3-phosphate = a 1-O-alkylglycerone 3-phosphate + a long-chain fatty acid + H(+) [RHEA:36171]
